Organism: Candidatus Naiadarchaeum limnaeum. Proteins placed by automatic annotation (unreviewed entries).

Member: geranylgeranylglycerol-phosphate geranylgeranyltransferase (EC 2.5.1.42). Genes: H1016_05520 (A0A832UT18)
  sn-3-O-(geranylgeranyl)glycerol 1-phosphate + (2E,6E,10E)-geranylgeranyl diphosphate = 2,3-bis-O-(geranylgeranyl)-sn-glycerol 1-phosphate + diphosphate [RHEA:18109]
Member: sn-glycerol-1-phosphate dehydrogenase (EC 1.1.1.261). Genes: egsA (H1016_05525, A0A832V289)
  sn-glycerol 1-phosphate + NAD(+) = dihydroxyacetone phosphate + NADH + H(+) [RHEA:21412]
  sn-glycerol 1-phosphate + NADP(+) = dihydroxyacetone phosphate + NADPH + H(+) [RHEA:21416]
Member: phosphoglycerol geranylgeranyltransferase (EC 2.5.1.41). Genes: H1016_05530 (A0A832V167)
  sn-glycerol 1-phosphate + (2E,6E,10E)-geranylgeranyl diphosphate = sn-3-O-(geranylgeranyl)glycerol 1-phosphate + diphosphate [RHEA:23404]

Pathway: glycerophospholipid metabolism (membrane lipid metabolism) in Candidatus Naiadarchaeum limnaeum.
